# Multi-process regulation > phosphatidylinositol and inositol phosphate system > biosynthesis > phosphatidylinositol kinase activities > phosphatidylinositol 4-kinase activities > phosphatidylinositol 4-kinase (PI4K-alpha)

Organism: Calamus simplicifolius
Source: MapMan bin assignment (PLAZA 5.0)

Genes assigned to this bin (1):
- CALSI_Maker00040586

Identifier: 27.5.1.4.2.1
Parent bin: Multi-process regulation > phosphatidylinositol and inositol phosphate system > biosynthesis > phosphatidylinositol kinase activities > phosphatidylinositol 4-kinase activities
